Organism: Physcomitrium patens. PlantSEED functional roles with their genes and reactions; genes were assigned by protein similarity to curated Arabidopsis enzymes.

NADH dehydrogenase [ubiquinone] (EC 1.6.5.3) mitochondrial-encoded chain 3, ND3
  genes: Phpat.021G028900.1
  NADH [inside] + 5 H+ [inside] + Ubiquinone-8 [inside] => NAD [inside] + 4 H+ [outside] + Ubiquinol-8 [inside]
NADH dehydrogenase [ubiquinone] (EC 1.6.5.3) mitochondrial-encoded chain 4, ND4
  genes: Phpat.002G126200.1, Phpat.006G099100.1
  NADH [inside] + 5 H+ [inside] + Ubiquinone-8 [inside] => NAD [inside] + 4 H+ [outside] + Ubiquinol-8 [inside]
NADH dehydrogenase [ubiquinone] (EC 1.6.5.3) mitochondrial-encoded chain 4L, ND4L
  genes: Phpat.023G080000.1
  NADH [inside] + 5 H+ [inside] + Ubiquinone-8 [inside] => NAD [inside] + 4 H+ [outside] + Ubiquinol-8 [inside]
NADH dehydrogenase [ubiquinone] 1 alpha subcomplex subunit 1
  genes: Phpat.010G021900.1, Phpat.010G022100.1
  NADH [inside] + 5 H+ [inside] + Ubiquinone-8 [inside] => NAD [inside] + 4 H+ [outside] + Ubiquinol-8 [inside]
NADH dehydrogenase [ubiquinone] 1 alpha subcomplex subunit 12
  genes: Phpat.016G022200.1
  NADH [inside] + 5 H+ [inside] + Ubiquinone-8 [inside] => NAD [inside] + 4 H+ [outside] + Ubiquinol-8 [inside]
NADH dehydrogenase [ubiquinone] 1 alpha subcomplex subunit 13
  genes: Phpat.016G010300.1, Phpat.005G016200.1
  NADH [inside] + 5 H+ [inside] + Ubiquinone-8 [inside] => NAD [inside] + 4 H+ [outside] + Ubiquinol-8 [inside]
NADH dehydrogenase [ubiquinone] 1 alpha subcomplex subunit 2
  genes: Phpat.020G035900.1, Phpat.023G056600.1
  NADH [inside] + 5 H+ [inside] + Ubiquinone-8 [inside] => NAD [inside] + 4 H+ [outside] + Ubiquinol-8 [inside]
NADH dehydrogenase [ubiquinone] 1 alpha subcomplex subunit 5
  genes: Phpat.005G046500.1
  NADH [inside] + 5 H+ [inside] + Ubiquinone-8 [inside] => NAD [inside] + 4 H+ [outside] + Ubiquinol-8 [inside]
NADH dehydrogenase [ubiquinone] 1 alpha subcomplex subunit 6
  genes: Phpat.001G151000.1, Phpat.002G014100.1
  NADH [inside] + 5 H+ [inside] + Ubiquinone-8 [inside] => NAD [inside] + 4 H+ [outside] + Ubiquinol-8 [inside]
NADH dehydrogenase [ubiquinone] 1 alpha subcomplex subunit 8
  genes: Phpat.003G133400.1, Phpat.004G021900.1, Phpat.010G066000.1
  NADH [inside] + 5 H+ [inside] + Ubiquinone-8 [inside] => NAD [inside] + 4 H+ [outside] + Ubiquinol-8 [inside]
NADH dehydrogenase [ubiquinone] 1 alpha subcomplex subunit 9
  genes: Phpat.014G032400.1, Phpat.001G145100.1
  NADH [inside] + 5 H+ [inside] + Ubiquinone-8 [inside] => NAD [inside] + 4 H+ [outside] + Ubiquinol-8 [inside]
NADH dehydrogenase [ubiquinone] 1 beta subcomplex subunit 10
  genes: Phpat.009G098600.1
  NADH [inside] + 5 H+ [inside] + Ubiquinone-8 [inside] => NAD [inside] + 4 H+ [outside] + Ubiquinol-8 [inside]
NADH dehydrogenase [ubiquinone] 1 beta subcomplex subunit 2
  genes: Phpat.018G005200.1, Phpat.021G074100.1
  NADH [inside] + 5 H+ [inside] + Ubiquinone-8 [inside] => NAD [inside] + 4 H+ [outside] + Ubiquinol-8 [inside]
NADH dehydrogenase [ubiquinone] 1 beta subcomplex subunit 3
  genes: Phpat.015G014400.1, Phpat.009G022300.1
  NADH [inside] + 5 H+ [inside] + Ubiquinone-8 [inside] => NAD [inside] + 4 H+ [outside] + Ubiquinol-8 [inside]
NADH dehydrogenase [ubiquinone] 1 beta subcomplex subunit 7
  genes: Phpat.010G043600.1, Phpat.014G098400.1
  NADH [inside] + 5 H+ [inside] + Ubiquinone-8 [inside] => NAD [inside] + 4 H+ [outside] + Ubiquinol-8 [inside]
NADH dehydrogenase [ubiquinone] 1 beta subcomplex subunit 8
  genes: Phpat.020G036900.1
  NADH [inside] + 5 H+ [inside] + Ubiquinone-8 [inside] => NAD [inside] + 4 H+ [outside] + Ubiquinol-8 [inside]
NADH dehydrogenase [ubiquinone] 1 beta subcomplex subunit 9
  genes: Phpat.006G070000.1
  NADH [inside] + 5 H+ [inside] + Ubiquinone-8 [inside] => NAD [inside] + 4 H+ [outside] + Ubiquinol-8 [inside]
NADH dehydrogenase [ubiquinone] flavoprotein 1 (EC 1.6.5.3) (EC 1.6.99.3)
  genes: Phpat.004G069700.1, Phpat.012G012000.1
  NADH [inside] + 5 H+ [inside] + Ubiquinone-8 [inside] => NAD [inside] + 4 H+ [outside] + Ubiquinol-8 [inside]
NADH dehydrogenase [ubiquinone] flavoprotein 2 (EC 1.6.5.3) (EC 1.6.99.3)
  genes: Phpat.014G041100.1, Phpat.002G042200.1
  NADH [inside] + 5 H+ [inside] + Ubiquinone-8 [inside] => NAD [inside] + 4 H+ [outside] + Ubiquinol-8 [inside]
NADH dehydrogenase [ubiquinone] iron-sulfur protein 1 (EC 1.6.5.3) (EC 1.6.99.3)
  genes: Phpat.001G138900.1, Phpat.001G138800.1, Phpat.019G065600.1
  NADH [inside] + 5 H+ [inside] + Ubiquinone-8 [inside] => NAD [inside] + 4 H+ [outside] + Ubiquinol-8 [inside]
NADH dehydrogenase [ubiquinone] iron-sulfur protein 2 (EC 1.6.5.3) (EC 1.6.99.3)
  genes: Phpat.002G098400.1
  NADH [inside] + 5 H+ [inside] + Ubiquinone-8 [inside] => NAD [inside] + 4 H+ [outside] + Ubiquinol-8 [inside]
NADH dehydrogenase [ubiquinone] iron-sulfur protein 4
  genes: Phpat.024G070400.1, Phpat.008G062700.1
  NADH [inside] + 5 H+ [inside] + Ubiquinone-8 [inside] => NAD [inside] + 4 H+ [outside] + Ubiquinol-8 [inside]
NADH dehydrogenase [ubiquinone] iron-sulfur protein 5
  genes: Phpat.007G078800.1, Phpat.011G049800.1
  NADH [inside] + 5 H+ [inside] + Ubiquinone-8 [inside] => NAD [inside] + 4 H+ [outside] + Ubiquinol-8 [inside]
NADH dehydrogenase [ubiquinone] iron-sulfur protein 6
  genes: Phpat.024G008300.1, Phpat.023G045100.1
  NADH [inside] + 5 H+ [inside] + Ubiquinone-8 [inside] => NAD [inside] + 4 H+ [outside] + Ubiquinol-8 [inside]
NADH dehydrogenase [ubiquinone] iron-sulfur protein 7 (EC 1.6.5.3) (EC 1.6.99.3)
  genes: Phpat.015G076300.1, Phpat.015G057600.1
  NADH [inside] + 5 H+ [inside] + Ubiquinone-8 [inside] => NAD [inside] + 4 H+ [outside] + Ubiquinol-8 [inside]
NADH dehydrogenase [ubiquinone] iron-sulfur protein 8 (EC 1.6.5.3) (EC 1.6.99.3)
  genes: Phpat.009G034700.1, Phpat.015G016300.1
  NADH [inside] + 5 H+ [inside] + Ubiquinone-8 [inside] => NAD [inside] + 4 H+ [outside] + Ubiquinol-8 [inside]

PlantSEED subsystem: Respiratory complex I (mitochondrial).
Class: Energy
MetaCyc pathways covered: aerobic respiration I (cytochrome c); aerobic respiration III (alternative oxidase pathway)